Valine, leucine and isoleucine degradation in Pseudomonas xinjiangensis NRRL B 51270
Subsystem of EMBL GEMs Pseudomonas xinjiangensis NRRL B 51270, a genome-scale metabolic model of Pseudomonas xinjiangensis NRRL B 51270. It holds 5 reactions and 2 genes.
The model file names no subsystems; reactions are grouped by the subsystem or pathway that their identifiers have in BiGG, VMH, KEGG or MetaCyc, so a group may be only a fragment of its pathway.

- H2O + 2-Methylprop-2-enoyl-CoA → (S)-3-Hydroxyisobutyryl-CoA in the cytosol. 3-hydroxyacyl-CoA dehydratase (3-hydroxyisobutyryl-CoA) (mitochondria) (EC 4.2.1.17), no gene assigned.
- H2O + Trans-2-Methylbut-2-enoyl-CoA ⇌ (S)-3-Hydroxy-2-methylbutyryl-CoA in the cytosol. 2 Methylprop 2 enoyl CoA  2 Methylbut 2 enoyl CoA (EC 4.2.1.17), encoded by WP_093394602.1.
- NAD+ + (S)-3-Hydroxy-2-methylbutyryl-CoA ⇌ H+ + NADH + 2-Methyl-3-acetoacetyl-CoA in the cytosol. 3 hydroxyacyl CoA dehydrogenase  2 Methylacetoacetyl CoA (EC 1.1.1.35), no gene assigned.
- CoA + 2-Methyl-3-acetoacetyl-CoA → Acetyl-CoA + Propanoyl-CoA in the cytosol. 2-Methylacetyl-CoA thiolase (EC 2.3.1.9), encoded by WP_093395219.1.
- (S)-3-Methyl-2-oxopentanoate + CoA + NAD+ → CO2 + NADH + 2-Methylbutanoyl-CoA in the cytosol. 2-oxoisovalerate dehydrogenase (acylating; 3-methyl-2-oxopentanoate) (EC 1.2.1.25), no gene assigned.

Genes: WP_093394602.1, WP_093395219.1